Bacterial cellulose biosynthesis in Azospirillum oryzae

Class: Glycan metabolism. Proteins placed by automatic annotation (unreviewed entries).

Member: cellulose synthase (UDP-forming) (EC 2.4.1.12). Genes: bcsA (HUE56_01655, A0A6N1ACJ8)
  [(1->4)-beta-D-glucosyl](n) + UDP-alpha-D-glucose = [(1->4)-beta-D-glucosyl](n+1) + UDP + H(+) [RHEA:19929]
Other members. Genes: HUE56_01660 (A0A6N1AJ46)
